Molybdopterin biosynthesis in Paenibacillus albiflavus

Class: Cofactor biosynthesis. Proteins placed by automatic annotation (unreviewed entries).

Member: molybdopterin molybdotransferase (EC 2.10.1.1). Genes: E0485_14465 (A0A4R4E985)
  adenylyl-molybdopterin + molybdate = Mo-molybdopterin + AMP + H(+) [RHEA:35047]
Member: GTP 3',8-cyclase (EC 4.1.99.22). Genes: moaA (E0485_03360, A0A4R4ENJ0)
  GTP + AH2 + S-adenosyl-L-methionine = (8S)-3',8-cyclo-7,8-dihydroguanosine 5'-triphosphate + 5'-deoxyadenosine + L-methionine + A + H(+) [RHEA:49576]
Member: cyclic pyranopterin monophosphate synthase (EC 4.6.1.17). Genes: moaC (E0485_14455, A0A4R4E984)
  (8S)-3',8-cyclo-7,8-dihydroguanosine 5'-triphosphate = cyclic pyranopterin phosphate + diphosphate [RHEA:49580]
Other members. Genes: E0485_14460 (A0A4R4EEE6), moaD (E0485_03370, A0A4R4EKS8)
